Tetrahydrofolate interconversion in Gryllotalpicola protaetiae

Class: One-carbon metabolism. Proteins placed by automatic annotation (unreviewed entries).

Member: glycine hydroxymethyltransferase (EC 2.1.2.1). Genes: glyA (D7I44_04685, A0A387BPK3)
  (6R)-5,10-methylene-5,6,7,8-tetrahydrofolate + glycine + H2O = (6S)-5,6,7,8-tetrahydrofolate + L-serine [RHEA:15481]
Member: methylenetetrahydrofolate reductase (NADH) (EC 1.5.1.54); methylenetetrahydrofolate reductase [NAD(P)H] (EC 1.5.1.20). Genes: D7I44_14075 (A0A387BU29)
  (6S)-5-methyl-5,6,7,8-tetrahydrofolate + NAD(+) = (6R)-5,10-methylene-5,6,7,8-tetrahydrofolate + NADH + H(+) [RHEA:19821]
Member: methenyltetrahydrofolate cyclohydrolase (EC 3.5.4.9); methylenetetrahydrofolate dehydrogenase (NADP(+)) (EC 1.5.1.5). Genes: folD (D7I44_04680, A0A387BRF0)
  (6R)-5,10-methenyltetrahydrofolate + H2O = (6R)-10-formyltetrahydrofolate + H(+) [RHEA:23700]
  (6R)-5,10-methylene-5,6,7,8-tetrahydrofolate + NADP(+) = (6R)-5,10-methenyltetrahydrofolate + NADPH [RHEA:22812]
